Gut microbiome atlas model msp_1402: Terpenoid backbone biosynthesis
Organism: unclassified Lachnospiraceae (metagenomic species pangenome msp_1402)
16 reactions.
The model file names no subsystems; reactions are grouped by the subsystem or pathway that their identifiers have in BiGG, VMH, KEGG or MetaCyc, so a group may be only a fragment of its pathway.

reaction | equation | compartment | EC | gene rule | PMID
rxn01500: (R)-Mevalonate:NAD+ oxidoreductase (CoA-acetylating) | 2 NAD + CoA + Mevalonic acid <-> 2 NADH + 2 H+ + HMG-CoA | cytosol | 1.1.1.88 | - | -
rxn02322: ATP:(R)-5-phosphomevalonate phosphotransferase | ATP + 5-phosphomevalonate <-> ADP + 5-diphosphomevalonate | cytosol | 2.7.4.2 | - | -
rxn00829: ATP:(R)-5-diphosphomevalonate carboxy-lyase (dehydrating) | ATP + 5-diphosphomevalonate -> ADP + Phosphate + CO2 + Isopentenyldiphosphate | cytosol | 4.1.1.33 | - | -
rxn00830: Isopentenyl-diphosphate delta3-delta2-isomerase | Isopentenyldiphosphate <-> DMAPP | cytosol | 5.3.3.2 | - | -
rxn01213: Dimethylallyl-diphosphate:isopentenyl-diphosphate | Isopentenyldiphosphate + DMAPP -> PPi + Geranyldiphosphate | cytosol | 2.5.1.1, 2.5.1.10, 2.5.1.29 | - | -
rxn01466: Geranyl-diphosphate:isopentenyl-diphosphate geranyltrans-transferase | Isopentenyldiphosphate + Geranyldiphosphate -> PPi + Farnesyldiphosphate | cytosol | 2.5.1.1, 2.5.1.10, 2.5.1.29 | - | -
rxn01486: trans,trans-Farnesyl-diphosphate:isopentenyl-diphosphate | Isopentenyldiphosphate + Farnesyldiphosphate -> PPi + Geranylgeranyl diphosphate | cytosol | 2.5.1.29 | - | -
rxn13477: Hexaprenyl-pyrophosphate-synthase | 3 Isopentenyldiphosphate + Farnesyldiphosphate -> 3 PPi + all-trans-Hexaprenyl diphosphate | cytosol | 2.5.1.83 | - | -
rxn04308: di-trans,poly-cis-Decaprenyl-diphosphate:isopentenyl-diphosphate | 7 Isopentenyldiphosphate + trans,trans,cis-Geranylgeranyl diphosphate -> 7 PPi + Bactoprenyl diphosphate | cytosol | 2.5.1.31 | - | -
rxn03907: CTP: 2-C-Methyl-D-erythritol 4-phosphate cytidylyltransferase | CTP + 2-C-methyl-D-erythritol4-phosphate <-> PPi + 4--cytidine5-diphospho-2-C-methyl-D-erythritol | cytosol | 2.7.7.60 | - | -
rxn03908: ATP: 4-(Cytidine 5'-diphospho)-2-C-methyl-D-erythritol | ATP + 4--cytidine5-diphospho-2-C-methyl-D-erythritol <-> ADP + 2-phospho-4--cytidine5-diphospho-2-C-methyl-D-erythritol | cytosol | 2.7.1.148 | - | -
rxn03910: 2-Phospho-4-(cytidine 5'-diphospho)-2-C-methyl-D-erythritol | CMP + 2-C-methyl-D-erythritol2-4-cyclodiphosphate -> 2-phospho-4--cytidine5-diphospho-2-C-methyl-D-erythritol | cytosol | 4.6.1.12 | - | -
rxn03958: 1-Deoxy-D-xylulose-5-phosphate isomeroreductase | NADP + 2-C-methyl-D-erythritol4-phosphate <-> NADPH + H+ + 1-deoxy-D-xylulose5-phosphate | cytosol | 1.1.1.267 | - | -
rxn14070: (E)-4-hydroxy-3-methylbut-2-en-1-yl-diphosphate:oxidized ferredoxinoxidoreductase (hydrating) | 2-C-methyl-D-erythritol2-4-cyclodiphosphate + 2 Reducedferredoxin <-> H2O + 1-Hydroxy-2-methyl-2-butenyl 4-diphosphate + 2 Oxidizedferredoxin | cytosol | 1.17.7.1 | - | -
rxn04113: isopentenyl-diphosphate:NAD(P)+ oxidoreductase | NADPH + H+ + 1-Hydroxy-2-methyl-2-butenyl 4-diphosphate -> H2O + NADP + Isopentenyldiphosphate | cytosol | 1.17.1.2 | - | -
rxn08352: 1-hydroxy-2-methyl-2-(E)-butenyl 4-diphosphate reductase (dmpp) | NADH + H+ + 1-Hydroxy-2-methyl-2-butenyl 4-diphosphate -> H2O + NAD + DMAPP | cytosol | 1.17.1.2 | - | -